L-methionine biosynthesis via de novo pathway in Poecilia latipinna

Class: Amino-acid biosynthesis. Proteins placed by automatic annotation (unreviewed entries).

Sub-pathway: L-methionine from L-homocysteine (MetH route)
Step 1 of 1: methionine synthase (EC 2.1.1.13). Genes: ENSPLAG00000012147.1 (A0A3B3U7S0)
  (6S)-5-methyl-5,6,7,8-tetrahydrofolate + L-homocysteine = (6S)-5,6,7,8-tetrahydrofolate + L-methionine [RHEA:11172]

Not placed at a step:
Other members. Genes: ENSPLAG00000007377.1 (A0A3B3TYK9), ENSPLAG00000012902.1 (A0A3B3UAT6), ENSPLAG00000016568.1 (A0A3B3VRT2)
